Organism: Mus musculus (translated from human by orthology)
Evidence: text mining, prediction, high-throughput screens or automatic expansion of pathway diagrams; not curated as such by hand

Text-mined or predicted regulation:
- Phosphorylation at Ser2461 by Akt1 [REACH; PMID 32367034]

Target: Speg
Identifier: Q62407
Protein name: Striated muscle-specific serine/threonine-protein kinase